L-tryptophan biosynthesis in Micromonospora avicenniae

Class: Amino-acid biosynthesis. Proteins placed by automatic annotation (unreviewed entries).

Sub-pathway: L-tryptophan from chorismate
Step 1 of 5: anthranilate synthase (EC 4.1.3.27). Genes: trpE (SAMN05444858_102225, A0A1N6SE27)
  chorismate + L-glutamine = anthranilate + pyruvate + L-glutamate + H(+) [RHEA:21732]
Step 2 of 5: anthranilate phosphoribosyltransferase (EC 2.4.2.18). Genes: trpD (SAMN05444858_102360, A0A1N6SQT7)
  N-(5-phospho-beta-D-ribosyl)anthranilate + diphosphate = 5-phospho-alpha-D-ribose 1-diphosphate + anthranilate [RHEA:11768]
Step 4 of 5: indole-3-glycerol-phosphate synthase (EC 4.1.1.48). Genes: trpC (SAMN05444858_10223, A0A1N6RYK7), trpC (SAMN05444858_102222, A0A1N6SDX2)
  1-(2-carboxyphenylamino)-1-deoxy-D-ribulose 5-phosphate + H(+) = (1S,2R)-1-C-(indol-3-yl)glycerol 3-phosphate + CO2 + H2O [RHEA:23476]
Step 5 of 5: tryptophan synthase (EC 4.2.1.20). Genes: trpA (SAMN05444858_102220, A0A1N6SDR8), trpB (SAMN05444858_102221, A0A1N6SE44)
  (1S,2R)-1-C-(indol-3-yl)glycerol 3-phosphate + L-serine = D-glyceraldehyde 3-phosphate + L-tryptophan + H2O [RHEA:10532]
